MapMan bin: External stimuli response > gravity
Species: Ceratophyllum demersum
Database: MapMan bin assignment (PLAZA 5.0)
Identifier: 26.3
Parent bin: External stimuli response
Child terms with annotated genes: External stimuli response > gravity > sensing and signalling (24)

External stimuli response > gravity > sensing and signalling (24):
- CDE01G0355
- CDE02G0484
- CDE02G1351
- CDE02G1846
- CDE02G2521
- CDE02G2728
- CDE02G4454
- CDE04G2316
- CDE05G0232
- CDE05G0419
- CDE05G2410
- CDE05G3081
- CDE06G0241
- CDE06G0761
- CDE06G0887
- CDE06G1482
- CDE06G1833
- CDE07G0373
- CDE07G2017
- CDE08G1678
- CDE09G0442
- CDE10G0773
- CDE11G0586
- CDE12G0279
